Bifidobacterium breve BR3
=========================

Carbohydrate-active enzymes of this genome, by CAZy family (locus or protein name [GenBank protein]).
Taxonomy ID: 1685
Lineage: cellular organisms; Bacteria; Bacillati; Actinomycetota; Actinomycetes; Bifidobacteriales; Bifidobacteriaceae; Bifidobacterium
Glycoside Hydrolases (GH) in 54 proteins; GlycosylTransferases (GT) in 28 proteins; Carbohydrate Esterases (CE) in 2 proteins; Carbohydrate-Binding Modules (CBM) in 8 proteins

GH1 (1): RY69_116 [ALE12391.1]
GH2 (2): RY69_2048 [ALE14264.1]; RY69_237 [ALE12509.1]
GH3 (4): RY69_398 [ALE12660.1]; RY69_2079 (fragment) [ALE14294.1]; RY69_1278 [ALE13520.1]; RY69_388 [ALE12650.1]
GH5 (2): RY69_694 [ALE12953.1]; RY69_391 [ALE12653.1]
GH13 (10): RY69_1463 [ALE13703.1]; RY69_2029 (fragment) [ALE14247.1]; RY69_1931 [ALE14157.1]; RY69_2030 (fragment) [ALE14248.1]; RY69_1774 [ALE14007.1]; RY69_1924 [ALE14150.1]; RY69_2028 (fragment) [ALE14246.1]; RY69_1121 [ALE13371.1]; RY69_2111 [ALE14326.1]; RY69_1940 [ALE14166.1]
GH20 (1): RY69_232 [ALE12504.1]
GH23 (1): RY69_246 [ALE12518.1]
GH25 (1): RY69_2181 [ALE14389.1]
GH25+CBM50 (2): RY69_1721 [ALE13955.1]; RY69_1220 [ALE13464.1]
GH29 (1): RY69_518 [ALE12777.1]
GH31 (1): RY69_2033 [ALE14251.1]
GH32 (2): RY69_2035 [ALE14253.1]; RY69_483 [ALE12745.1]
GH33 (1): RY69_1874 [ALE14100.1]
GH36 (1): RY69_2106 [ALE14321.1]
GH38 (2): RY69_689 [ALE12948.1]; RY69_690 [ALE12949.1]
GH42 (3): RY69_2157 [ALE14365.1]; RY69_1608 [ALE13847.1]; RY69_1497 [ALE13736.1]
GH43 (1): RY69_2162 [ALE14370.1]
GH53+CBM61 (1): RY69_1606 [ALE13845.1]
GH77 (2): RY69_121 [ALE12396.1]; RY69_1925 [ALE14151.1]
GH95 (1): RY69_519 [ALE12778.1]
GH112 (1): RY69_196 [ALE12469.1]
GH125 (1): RY69_697 [ALE12956.1]
GH127 (2): RY69_1810 (fragment) [ALE14042.1]; RY69_2153 (fragment) [ALE14361.1]
GH129 (1): RY69_1025 [ALE13276.1]
GH172 (1): RY69_2020 [ALE14240.1]
GH176 (1): RY69_2232 [ALE14440.1]
GH184 (1): RY69_1105 [ALE13355.1]
GHnc (2): RY69_1554 [ALE13793.1]; RY69_764 [ALE13022.1]
GT2 (14): RY69_1594 (fragment) [ALE13833.1]; RY69_1590 (fragment) [ALE13829.1]; RY69_309 [ALE12576.1]; RY69_480 [ALE12742.1]; RY69_2084 [ALE14299.1]; RY69_2187 [ALE14395.1]; RY69_1577 [ALE13816.1]; RY69_1572 [ALE13811.1]; RY69_2207 [ALE14415.1]; RY69_1591 (fragment) [ALE13830.1]; RY69_1593 (fragment) [ALE13832.1]; RY69_311 [ALE12578.1]; RY69_1823 [ALE14055.1]; RY69_1583 (fragment) [ALE13822.1]
GT4 (3): RY69_1023 [ALE13274.1]; RY69_2007 [ALE14227.1]; RY69_1415 [ALE13655.1]
GT28 (1): RY69_550 [ALE12809.1]
GT35 (2): RY69_1141 (fragment) [ALE13391.1]; RY69_1988 [ALE14208.1]
GT51 (2): RY69_1868 [ALE14094.1]; RY69_1542 [ALE13781.1]
GT111 (1): RY69_1595 [ALE13834.1]
GT113 (1): RY69_1574 [ALE13813.1]
GT119 (2): RY69_549 [ALE12808.1]; RY69_1977 [ALE14197.1]
GT131 (1): RY69_1576 [ALE13815.1]
GTnc (1): RY69_1256 [ALE13499.1]
CE9 (2): RY69_560 [ALE12819.1]; RY69_1140 [ALE13390.1]
CBM48+GH13 (4): RY69_124 [ALE12399.1]; RY69_1920 [ALE14146.1]; RY69_1230 [ALE13474.1]; RY69_1249 [ALE13492.1]
CBM50 (1): RY69_537 [ALE12796.1]